A KEGG organism pathway
Organism: Capnocytophaga haemolytica (Prokaryotes > Bacteria > Bacteroidota > Capnocytophaga)
The steps and any description are KEGG's general ones. This genome's genes are matched to them by orthology.

Reaction sequence 1
1. Pimeloyl-[acyl-carrier protein] => 8-Amino-7-oxononanoate. Pimeloyl-[acyl-carrier protein] + L-Alanine <=> 8-Amino-7-oxononanoate + Acyl-carrier protein + CO2 (R10124, EC 2.3.1.47). Catalysed by 8-amino-7-oxononanoate synthase: AXF12_09065.
2. New starting compound: Pimeloyl-CoA => 8-Amino-7-oxononanoate. Pimeloyl-CoA + L-Alanine <=> 8-Amino-7-oxononanoate + CoA + CO2 (R03210, EC 2.3.1.47). Catalysed by 8-amino-7-oxononanoate synthase: AXF12_09065.
3. 8-Amino-7-oxononanoate => 7,8-Diaminononanoate. S-Adenosyl-L-methionine + 8-Amino-7-oxononanoate <=> S-Adenosyl-4-methylthio-2-oxobutanoate + 7,8-Diaminononanoate (R03231, EC 2.6.1.62). Catalysed by adenosylmethionine---8-amino-7-oxononanoate aminotransferase: AXF12_08470.
4. 7,8-Diaminononanoate => Dethiobiotin. ATP + 7,8-Diaminononanoate + CO2 <=> ADP + Orthophosphate + Dethiobiotin (R03182, EC 6.3.3.3). Catalysed by dethiobiotin synthetase: AXF12_09015.
5. Dethiobiotin => Biotin. Dethiobiotin + Sulfur donor + 2 S-Adenosyl-L-methionine + 2 e- + 2 H+ <=> Biotin + 2 L-Methionine + 2 5'-Deoxyadenosine (R01078, EC 2.8.1.6). Catalysed by biotin synthase: AXF12_09040.

Reaction sequence 2 (genes listed for only part of it)
1. Malonyl-[acyl-carrier protein] => Malonyl-[acp] methyl ester. Reaction R09543. No gene is listed for this step.
2. Malonyl-[acp] methyl ester => 3-Ketoglutaryl-[acp] methyl ester. Malonyl-[acp] methyl ester + Malonyl-[acyl-carrier protein] <=> 3-Ketoglutaryl-[acp] methyl ester + CO2 + Acyl-carrier protein (R10115, EC 2.3.1.179, 2.3.1.41). Catalysed by 3-oxoacyl-[acyl-carrier-protein] synthase I: AXF12_04020, AXF12_04335; 3-oxoacyl-[acyl-carrier-protein] synthase II: AXF12_00810, AXF12_03330, AXF12_04355.
3. 3-Ketoglutaryl-[acp] methyl ester => 3-Hydroxyglutaryl-[acp] methyl ester. 3-Ketoglutaryl-[acp] methyl ester + NADPH + H+ <=> 3-Hydroxyglutaryl-[acp] methyl ester + NADP+ (R10116, EC 1.1.1.100). Catalysed by 3-oxoacyl-[acyl-carrier protein] reductase: AXF12_10960, AXF12_06675.
4. 3-Hydroxyglutaryl-[acp] methyl ester => Enoylglutaryl-[acp] methyl ester. 3-Hydroxyglutaryl-[acp] methyl ester <=> Enoylglutaryl-[acp] methyl ester + H2O (R10117, EC 4.2.1.59). Catalysed by 3-hydroxyacyl-[acyl-carrier-protein] dehydratase: AXF12_04215.
5. Enoylglutaryl-[acp] methyl ester => Glutaryl-[acp] methyl ester. Enoylglutaryl-[acp] methyl ester + NADPH + H+ <=> Glutaryl-[acp] methyl ester + NADP+ (R10118, EC 1.3.1.10). Catalysed by enoyl-[acyl-carrier protein] reductase I: AXF12_03855.
6. Glutaryl-[acp] methyl ester => 3-Ketopimeloyl-[acp] methyl ester. Glutaryl-[acp] methyl ester + Malonyl-[acyl-carrier protein] <=> 3-Ketopimeloyl-[acp] methyl ester + CO2 + Acyl-carrier protein (R10119, EC 2.3.1.179, 2.3.1.41). Catalysed by 3-oxoacyl-[acyl-carrier-protein] synthase I: AXF12_04020, AXF12_04335; 3-oxoacyl-[acyl-carrier-protein] synthase II: AXF12_00810, AXF12_03330, AXF12_04355.
7. 3-Ketopimeloyl-[acp] methyl ester => 3-Hydroxypimeloyl-[acp] methyl ester. 3-Ketopimeloyl-[acp] methyl ester + NADPH + H+ <=> 3-Hydroxypimeloyl-[acp] methyl ester + NADP+ (R10120, EC 1.1.1.100). Catalysed by 3-oxoacyl-[acyl-carrier protein] reductase: AXF12_10960, AXF12_06675.
8. 3-Hydroxypimeloyl-[acp] methyl ester => Enoylpimeloyl-[acp] methyl ester. 3-Hydroxypimeloyl-[acp] methyl ester <=> Enoylpimeloyl-[acp] methyl ester + H2O (R10121, EC 4.2.1.59). Catalysed by 3-hydroxyacyl-[acyl-carrier-protein] dehydratase: AXF12_04215.
9. Enoylpimeloyl-[acp] methyl ester => Pimeloyl-[acyl-carrier protein] methyl ester. Enoylpimeloyl-[acp] methyl ester + NADPH + H+ <=> Pimeloyl-[acyl-carrier protein] methyl ester + NADP+ (R10122, EC 1.3.1.10). Catalysed by enoyl-[acyl-carrier protein] reductase I: AXF12_03855.
10. Pimeloyl-[acyl-carrier protein] methyl ester => Pimeloyl-[acyl-carrier protein]. Reaction R09725. No gene is listed for this step.

Further reactions
  8-Amino-7-(carboxyamino)nonanoate => Dethiobiotin. 8-Amino-7-(carboxyamino)nonanoate + ATP <=> Dethiobiotin + ADP + Orthophosphate (R12934, EC 6.3.3.3). Catalysed by dethiobiotin synthetase: AXF12_09015.
  Biotin => Biotinyl-5'-AMP. ATP + Biotin <=> Diphosphate + Biotinyl-5'-AMP (R01074, EC 6.3.4.15). Catalysed by BirA family transcriptional regulator, biotin operon repressor / biotin---[acetyl-CoA-carboxylase] ligase: AXF12_05020.
  Biotinyl-5'-AMP => Holo-[carboxylase]. Biotinyl-5'-AMP + Apo-[carboxylase] <=> AMP + Holo-[carboxylase] (R05145, EC 6.3.4.15). Catalysed by BirA family transcriptional regulator, biotin operon repressor / biotin---[acetyl-CoA-carboxylase] ligase: AXF12_05020.

This pathway is Biotin metabolism - Capnocytophaga haemolytica.
KEGG pathway chg00780
Class: Metabolism > Metabolism of cofactors and vitamins

Modules complete in this genome
  Biotin biosynthesis, pimeloyl-ACP/CoA => biotin (M00123)
